Pathway: Sphingolipid metabolism - Isoptericola variabilis
KEGG pathway iva00600
Organism: Isoptericola variabilis (Prokaryotes > Bacteria > Actinomycetota > Isoptericola)
Derived from the reference map by orthology, which does not show that the pathway is active here.
Class: Metabolism > Lipid metabolism

[Reactions]
* Digalactosylceramide => Galactosylceramide. Digalactosylceramide + H2O <=> Galactosylceramide + D-Galactose (R04019, EC 3.2.1.22). Catalysed by alpha-galactosidase: Isova_2425.
* Gangliotriaosylceramide-II3 sulfate => Lactosylceramide sulfate. Gangliotriaosylceramide-II3 sulfate + H2O <=> Lactosylceramide sulfate + N-Acetyl-D-galactosamine (R12963, EC 3.2.1.52). Catalysed by hexosaminidase: Isova_2527.
* Globoside => alpha-D-Galactosyl-(1->4)-beta-D-galactosyl-(1->4)-beta-D-glucosyl-(1<->1)-ceramide. alpha-D-Galactosyl-(1->4)-beta-D-galactosyl-(1->4)-beta-D-glucosyl-(1<->1)-ceramide + N-Acetyl-D-galactosamine <=> Globoside + H2O (R04184, EC 3.2.1.52). Catalysed by hexosaminidase: Isova_2527.
* alpha-D-Galactosyl-(1->4)-beta-D-galactosyl-(1->4)-beta-D-glucosyl-(1<->1)-ceramide => Lactosylceramide. alpha-D-Galactosyl-(1->4)-beta-D-galactosyl-(1->4)-beta-D-glucosyl-(1<->1)-ceramide + H2O <=> D-Galactose + Lactosylceramide (R03618, EC 3.2.1.22). Catalysed by alpha-galactosidase: Isova_2425.
* N-Acetyl-D-galactosaminyl-(N-acetylneuraminyl)-D-galactosyl-D-glucosylceramide => GM3. N-Acetyl-D-galactosaminyl-(N-acetylneuraminyl)-D-galactosyl-D-glucosylceramide + H2O <=> GM3 + N-Acetyl-D-galactosamine (R04586, EC 3.2.1.52). Catalysed by hexosaminidase: Isova_2527.
* GA2 => Lactosylceramide. GA2 + H2O <=> Lactosylceramide + N-Acetyl-D-galactosamine (R03492, EC 3.2.1.52). Catalysed by hexosaminidase: Isova_2527.
